# Cellular respiration > oxidative phosphorylation > NADH dehydrogenase complex > module N (electron input) > component NQO1/51kDa

Organism: Arabidopsis thaliana
Source: MapMan bin assignment (MapMan store resource 532)

Genes assigned to this bin (1):
- CI51 (51 kDa subunit of complex I)

Identifier: 2.4.1.1.1
Parent bin: Cellular respiration > oxidative phosphorylation > NADH dehydrogenase complex > module N (electron input)
